Pyridoxal phosphate biosynthesis in Denitrobacterium detoxificans NPOH1

Genome GCF_001643775.1 (Actinomycetota); 4 of 8 orthologous groups present.

- dxs, Deoxyxylulose-5-phosphate synthase (COG1154; EC 2.2.1.7): AAY81_RS03680 (WP_066664913.1, 618 aa)
- pdxK, Pyridoxal/pyridoxine/pyridoxamine kinase (COG2240; EC 2.7.1.35): AAY81_RS08015 (WP_143117311.1, 298 aa)
- SNZ1, Pyridoxal 5'-phosphate synthase subunit PdxS (COG0214; EC 4.3.3.6): AAY81_RS03190 (WP_066661287.1, 291 aa)
- SNZ2, Pyridoxal 5'-phosphate synthase subunit PdxT (glutamine amidotransferase) (COG0311; EC 4.3.3.6): AAY81_RS03195 (WP_066661289.1, 199 aa)
Not found in this genome: PdxB (COG1052), pdxA (COG1995), pdxJ (COG0854), pdxH (COG0259)
